Pathway: Homologous recombination - Aeromonas encheleia
KEGG pathway ael03440
Organism: Aeromonas encheleia (Prokaryotes > Bacteria > other Gammaproteobacteria > Aeromonas)
Derived from the reference map by orthology, which does not show that the pathway is active here.
Class: Genetic Information Processing > Replication and repair

Homologous recombination (HR) is essential for the accurate repair of DNA double-strand breaks (DSBs), potentially lethal lesions. HR takes place in the late S-G2 phase of the cell cycle and involves the generation of a single-stranded region of DNA, followed by strand invasion, formation of a Holliday junction, DNA synthesis using the intact strand as a template, branch migration and resolution. It is investigated that RecA/Rad51 family proteins play a central role. The breast cancer susceptibility protein Brca2 and the RecQ helicase BLM (Bloom syndrome mutated) are tumor suppressors that maintain genome integrity, at least in part, through HR.

Genes:
- recJ (NCTC12917_01050): single-stranded-DNA-specific exonuclease RecJ [K07462; EC 3.1.-.-]
- ssb (NCTC12917_03902): single-strand binding protein [K03111]
- recF (NCTC12917_00003): DNA replication and repair protein RecF [K03629]
- recO (NCTC12917_03582): DNA repair protein RecO [K03584]
- recR (NCTC12917_01745): recombination protein RecR [K06187]
- recA (NCTC12917_00515): recombinase [K03553]
- polA (NCTC12917_03959): DNA polymerase I [K02335; EC 2.7.7.7]
- ruvA (NCTC12917_00714): Holliday junction ATP-dependent DNA helicase ruvA [K03550]
- ruvB (NCTC12917_00715): Holliday junction DNA helicase RuvB [K03551; EC 5.6.2.4]
- ruvC (NCTC12917_03097): Holliday junction resolvase [K01159; EC 3.1.21.10]
- recG (NCTC12917_04049): ATP-dependent DNA helicase RecG [K03655; EC 5.6.2.4]
- recB (NCTC12917_03918): exodeoxyribonuclease V, beta subunit [K03582; EC 3.1.11.5]
- recD (NCTC12917_03917): exodeoxyribonuclease V subunit alpha [K03581; EC 3.1.11.5]
- dnaE (NCTC12917_03196): DNA polymerase III, alpha subunit [K02337; EC 2.7.7.7]
- dnaN (NCTC12917_00002): DNA polymerase III subunit beta [K02338; EC 2.7.7.7]
- dnaX (NCTC12917_02069): DNA polymerase III, subunits gamma and tau [K02343; EC 2.7.7.7]
- holA (NCTC12917_01067): DNA polymerase III subunit delta [K02340; EC 2.7.7.7]
- holB (NCTC12917_02112): DNA polymerase III, delta' subunit [K02341; EC 2.7.7.7]
- dnaQ_1 (NCTC12917_00712): DNA polymerase III subunit epsilon [K02342; EC 2.7.7.7]
- dnaQ_2 (NCTC12917_01427): DNA polymerase III subunit epsilon [K02342; EC 2.7.7.7]
- dnaQ_3 (NCTC12917_01908): DNA polymerase III subunit epsilon [K02342; EC 2.7.7.7]
- holC (NCTC12917_00530): DNA polymerase III, chi subunit [K02339; EC 2.7.7.7]
- NCTC12917_00770: DNA polymerase III, psi subunit [K02344; EC 2.7.7.7]
- priA (NCTC12917_00115): primosomal protein N' [K04066; EC 5.6.2.4]
- NCTC12917_00814: primosomal protein DnaI [K02317]
